Aminoacyl-tRNA biosynthesis in unclassified Oscillospiraceae (metagenomic species pangenome msp_1173c)
Subsystem of Gut microbiome atlas model msp_1173c, a genome-scale metabolic model of unclassified Oscillospiraceae (metagenomic species pangenome msp_1173c). It holds 18 reactions.
The model file names no subsystems; reactions are grouped by the subsystem or pathway that their identifiers have in BiGG, VMH, KEGG or MetaCyc, so a group may be only a fragment of its pathway.

- ATP + H+ + L-Tyrosine + tRNA(Tyr) => PPi + AMP + L-Tyrosyl-tRNA(Tyr) in the cytosol. L-Tyrosine:tRNA(Tyr) ligase (AMP-forming) (EC 6.1.1.1), no gene assigned.
- ATP + L-Alanine + H+ + tRNA(Ala) => PPi + AMP + L-Alanyl-tRNA in the cytosol. L-Alanine:tRNA(Ala) ligase (AMP-forming) (EC 6.1.1.7), no gene assigned.
- ATP + L-Arginine + H+ + tRNA(Arg) => PPi + AMP + L-Arginyl-tRNA in the cytosol. L-Arginine:tRNA(Arg) ligase (AMP-forming) (EC 6.1.1.19), no gene assigned.
- ATP + H+ + L-Asparagine + tRNA(Asn) => PPi + AMP + Asn-tRNA(Asn) in the cytosol. L-Asparagine:tRNA(Asn) ligase (AMP-forming) (EC 6.1.1.22), no gene assigned.
- ATP + H+ + L-Cysteine + tRNA(Cys) => PPi + AMP + L-Cysteinyl-tRNA(Cys) in the cytosol. L-Cysteine:tRNA(Cys) ligase (AMP-forming) (EC 6.1.1.16), no gene assigned.
- ATP + L-Glutamine + H+ + tRNA(Gln) => PPi + AMP + Gln-tRNA(Gln) in the cytosol. L-Glutamine:tRNA(Gln) ligase (AMP-forming) (EC 6.1.1.18), no gene assigned.
- ATP + Glycine + H+ + tRNA(Gly) => PPi + AMP + Glycyl-tRNA(Gly) in the cytosol. Glycine:tRNA(Gly) ligase (AMP-forming) (EC 6.1.1.14), no gene assigned.
- ATP + H+ + L-Histidine + tRNA(His) => PPi + AMP + L-Histidyl-tRNA(His) in the cytosol. L-Histidine:tRNA(His) ligase (AMP-forming) (EC 6.1.1.21), no gene assigned.
- ATP + H+ + L-Isoleucine + tRNA(Ile) => PPi + AMP + L-Isoleucyl-tRNA(Ile) in the cytosol. L-Isoleucine:tRNA(Ile) ligase (AMP-forming) (EC 6.1.1.5), no gene assigned.
- ATP + H+ + L-Leucine + tRNA(Leu) => PPi + AMP + L-Leucyl-tRNA in the cytosol. L-Leucine:tRNA(Leu) ligase (AMP-forming) (EC 6.1.1.4), no gene assigned.
- ATP + L-Methionine + H+ + tRNA(Met) => PPi + AMP + L-Methionyl-tRNA in the cytosol. L-Methionine:tRNAMet ligase (AMP-forming) (EC 6.1.1.10), no gene assigned.
- ATP + L-Phenylalanine + H+ + tRNA(Phe) => PPi + AMP + L-Phenylalanyl-tRNA(Phe) in the cytosol. L-Phenylalanine:tRNA(Ala) ligase (AMP-forming) (EC 6.1.1.20), no gene assigned.
- ATP + H+ + L-Proline + tRNA(Pro) => PPi + AMP + L-Prolyl-tRNA(Pro) in the cytosol. L-Proline:tRNA(Pro) ligase (AMP-forming) (EC 6.1.1.15), no gene assigned.
- ATP + L-Serine + tRNA(Ser) => PPi + AMP + L-Seryl-tRNA(Ser) in the cytosol. L-Serine:tRNA(Ser) ligase (AMP-forming) (EC 6.1.1.11), no gene assigned.
- ATP + L-Threonine + tRNA(Thr) => PPi + AMP + L-Threonyl-tRNA(Thr) in the cytosol. L-Threonine:tRNA(Thr) ligase (AMP-forming) (EC 6.1.1.3), no gene assigned.
- ATP + L-Tryptophan + H+ + tRNA(Trp) => PPi + AMP + L-Tryptophanyl-tRNA(Trp) in the cytosol. L-Tryptophan -tRNA(Trp) ligase (AMP-forming) (EC 6.1.1.2), no gene assigned.
- ATP + H+ + L-Valine + tRNA(Val) => PPi + AMP + L-Valyl-tRNA(Val) in the cytosol. L-Valine:tRNAVal ligase (AMP-forming) (EC 6.1.1.9), no gene assigned.
- ATP + L-Aspartate + H+ + tRNA(Asp) => PPi + AMP + L-Aspartyl-tRNA(Asp) in the cytosol. L-Aspartate:tRNA(Asp) ligase (AMP-forming) (EC 6.1.1.12, 6.1.1.23), no gene assigned.